A KEGG organism pathway
Organism: Macrococcus epidermidis (Prokaryotes > Bacteria > Bacilli > Macrococcus)
The steps and any description are KEGG's general ones. This genome's genes are matched to them by orthology.
Only part of this genome's gene assignments is listed here.

## Reaction sequence 1 (genes listed for only part of it)
(1) GTP => Formamidopyrimidine nucleoside triphosphate. GTP + H2O <=> Formamidopyrimidine nucleoside triphosphate (R00428, EC 3.5.4.16). Catalysed by GTP cyclohydrolase IB: KFV12_12475.
(2) Formamidopyrimidine nucleoside triphosphate => 2,5-Diaminopyrimidine nucleoside triphosphate. Formamidopyrimidine nucleoside triphosphate + H2O <=> 2,5-Diaminopyrimidine nucleoside triphosphate + Formate (R05046, EC 3.5.4.16). Catalysed by GTP cyclohydrolase IB: KFV12_12475.
(3) 2,5-Diaminopyrimidine nucleoside triphosphate <=> 2,5-Diamino-6-(5'-triphosphoryl-3',4'-trihydroxy-2'-oxopentyl)-amino-4-oxopyrimidine (R05048, EC 3.5.4.16). Catalysed by GTP cyclohydrolase IB: KFV12_12475.
(4) 2,5-Diamino-6-(5'-triphosphoryl-3',4'-trihydroxy-2'-oxopentyl)-amino-4-oxopyrimidine => 7,8-Dihydroneopterin 3'-triphosphate. 7,8-Dihydroneopterin 3'-triphosphate + H2O <=> 2,5-Diamino-6-(5'-triphosphoryl-3',4'-trihydroxy-2'-oxopentyl)-amino-4-oxopyrimidine (R04639, EC 3.5.4.16). Catalysed by GTP cyclohydrolase IB: KFV12_12475.
(5) 7,8-Dihydroneopterin 3'-triphosphate => Dihydroneopterin phosphate. Reaction R04638.
(6) Dihydroneopterin phosphate => 7,8-Dihydroneopterin. Reaction R04621.
Alternative to steps 5-6: 7,8-Dihydroneopterin 3'-triphosphate => 7,8-Dihydroneopterin. 7,8-Dihydroneopterin 3'-triphosphate + 3 H2O <=> 7,8-Dihydroneopterin + 3 Orthophosphate (R04620, EC 3.1.3.1). Catalysed by alkaline phosphatase: KFV12_03985, KFV12_03995.
(7) 7,8-Dihydroneopterin => 6-(Hydroxymethyl)-7,8-dihydropterin. 7,8-Dihydroneopterin <=> Glycolaldehyde + 6-(Hydroxymethyl)-7,8-dihydropterin (R03504, EC 4.1.2.25). Catalysed by 7,8-dihydroneopterin aldolase/epimerase/oxygenase: folB (KFV12_12820).
(8) 6-(Hydroxymethyl)-7,8-dihydropterin => 6-Hydroxymethyl-7,8-dihydropterin diphosphate. ATP + 6-(Hydroxymethyl)-7,8-dihydropterin <=> AMP + 6-Hydroxymethyl-7,8-dihydropterin diphosphate (R03503, EC 2.7.6.3). Catalysed by 2-amino-4-hydroxy-6-hydroxymethyldihydropteridine diphosphokinase: folK (KFV12_12815).
(9) From the product of step 7: 6-(Hydroxymethyl)-7,8-dihydropterin => Dihydropteroate. 6-(Hydroxymethyl)-7,8-dihydropterin + 4-Aminobenzoate <=> Dihydropteroate + H2O (R03066, EC 2.5.1.15). Catalysed by dihydropteroate synthase: folP (KFV12_12825).
(10) From the product of step 8: 6-Hydroxymethyl-7,8-dihydropterin diphosphate => Dihydropteroate. 6-Hydroxymethyl-7,8-dihydropterin diphosphate + 4-Aminobenzoate <=> Diphosphate + Dihydropteroate (R03067, EC 2.5.1.15). Catalysed by dihydropteroate synthase: folP.
(11) Dihydropteroate => Dihydrofolate. ATP + Dihydropteroate + L-Glutamate <=> ADP + Orthophosphate + Dihydrofolate (R02237, EC 6.3.2.12, 6.3.2.17). Catalysed by dihydrofolate synthase / folylpolyglutamate synthase: KFV12_08845.
(12) Dihydrofolate <=> Tetrahydrofolate. Tetrahydrofolate + NAD+ <=> Dihydrofolate + NADH + H+ (R00936, EC 1.5.1.3). Catalysed by dihydrofolate reductase: KFV12_07375. Alternatively: Tetrahydrofolate + NADP+ <=> Dihydrofolate + NADPH + H+ (R00939, EC 1.5.1.3). Catalysed by dihydrofolate reductase: KFV12_07375.

## Reaction sequence 2
(1) GTP => Formamidopyrimidine nucleoside triphosphate. Reaction R00428 (KFV12_12475), as in step 1 of reaction sequence 1.
(2) Formamidopyrimidine nucleoside triphosphate => 2,5-Diaminopyrimidine nucleoside triphosphate. Reaction R05046 (KFV12_12475), as in step 2 of reaction sequence 1.
(3) 2,5-Diaminopyrimidine nucleoside triphosphate => 2,5-Diamino-6-(5'-triphosphoryl-3',4'-trihydroxy-2'-oxopentyl)-amino-4-oxopyrimidine. Reaction R05048 (KFV12_12475), as in step 3 of reaction sequence 1.
(4) 2,5-Diamino-6-(5'-triphosphoryl-3',4'-trihydroxy-2'-oxopentyl)-amino-4-oxopyrimidine => 7,8-Dihydroneopterin 3'-triphosphate. Reaction R04639 (KFV12_12475), as in step 4 of reaction sequence 1.
(5) 7,8-Dihydroneopterin 3'-triphosphate => 6-Carboxy-5,6,7,8-tetrahydropterin. 7,8-Dihydroneopterin 3'-triphosphate + H2O <=> 6-Carboxy-5,6,7,8-tetrahydropterin + Acetaldehyde + Triphosphate (R09959, EC 4.1.2.50). Catalysed by 6-pyruvoyltetrahydropterin/6-carboxytetrahydropterin synthase: KFV12_03170, queD (KFV12_03680).
(6) 6-Carboxy-5,6,7,8-tetrahydropterin => 7-Carboxy-7-carbaguanine. 6-Carboxy-5,6,7,8-tetrahydropterin <=> 7-Carboxy-7-carbaguanine + Ammonia (R10002, EC 4.3.99.3). Catalysed by 7-carboxy-7-deazaguanine synthase: queE (KFV12_03675).
(7) 7-Carboxy-7-carbaguanine => 7-Cyano-7-carbaguanine. 2 ATP + Ammonia + 7-Carboxy-7-carbaguanine <=> 2 AMP + 2 Diphosphate + 7-Cyano-7-carbaguanine (R09978, EC 6.3.4.20). Catalysed by 7-cyano-7-deazaguanine synthase: queC (KFV12_03685).
(8) 7-Cyano-7-carbaguanine => 7-Aminomethyl-7-carbaguanine. 7-Aminomethyl-7-carbaguanine + 2 NADP+ <=> 7-Cyano-7-carbaguanine + 2 NADPH + 2 H+ (R07605, EC 1.7.1.13). Catalysed by 7-cyano-7-deazaguanine reductase: queF (KFV12_03780).

## Reaction sequence 3
(1) GTP => (8S)-3',8-Cyclo-7,8-dihydroguanosine 5'-triphosphate. GTP + S-Adenosyl-L-methionine + Reduced acceptor <=> (8S)-3',8-Cyclo-7,8-dihydroguanosine 5'-triphosphate + 5'-Deoxyadenosine + L-Methionine + Acceptor (R09394, EC 4.1.99.22). Catalysed by GTP 3',8-cyclase: moaA (KFV12_01445).
(2) (8S)-3',8-Cyclo-7,8-dihydroguanosine 5'-triphosphate => Precursor Z. (8S)-3',8-Cyclo-7,8-dihydroguanosine 5'-triphosphate + H2O <=> Precursor Z + Diphosphate (R11372, EC 4.6.1.17). Catalysed by cyclic pyranopterin monophosphate synthase: moaC (KFV12_01415).
(3) Precursor Z => Molybdopterin. Precursor Z + 2 Thiocarboxy-[sulfur-carrier protein] <=> Molybdopterin + 2 Sulfur-carrier protein (R09395, EC 2.8.1.12). Catalysed by molybdopterin synthase catalytic subunit: KFV12_01430.
(4) Molybdopterin => Adenylated molybdopterin. ATP + Molybdopterin <=> Diphosphate + Adenylated molybdopterin (R09726, EC 2.7.7.75). Catalysed by molybdopterin adenylyltransferase: KFV12_01410.
(5) Adenylated molybdopterin => Molybdoenzyme molybdenum cofactor. Adenylated molybdopterin + Molybdate <=> Molybdoenzyme molybdenum cofactor + AMP + H2O (R09735, EC 2.10.1.1). Catalysed by molybdopterin molybdotransferase: KFV12_01420.

## Further reactions
GTP => 2,5-Diamino-6-(5-phospho-D-ribosylamino)pyrimidin-4(3H)-one. GTP + 4 H2O <=> Formate + 2,5-Diamino-6-(5-phospho-D-ribosylamino)pyrimidin-4(3H)-one + 2 Orthophosphate (R00425, EC 3.5.4.25). Catalysed by 3,4-dihydroxy 2-butanone 4-phosphate synthase / GTP cyclohydrolase II: ribB (KFV12_09695).
7,8-Dihydroneopterin 3'-triphosphate => 6-Pyruvoyltetrahydropterin. 7,8-Dihydroneopterin 3'-triphosphate <=> 6-Pyruvoyltetrahydropterin + Triphosphate (R04286, EC 4.2.3.12). Catalysed by 6-pyruvoyltetrahydropterin/6-carboxytetrahydropterin synthase: KFV12_03170, queD.
7,8-Dihydroneopterin => 7,8-Dihydroxanthopterin. 7,8-Dihydroneopterin + Oxygen <=> 7,8-Dihydroxanthopterin + Formate + Glycolaldehyde (R11037, EC 1.13.11.81). Catalysed by 7,8-dihydroneopterin aldolase/epimerase/oxygenase: folB.
7,8-Dihydroneopterin <=> 7,8-Dihydromonapterin (R11073, EC 5.1.99.8). Catalysed by 7,8-dihydroneopterin aldolase/epimerase/oxygenase: folB.
Dihydrofolate <=> Folate. Dihydrofolate + NAD+ <=> Folate + NADH + H+ (R02235, EC 1.5.1.3). Catalysed by dihydrofolate reductase: KFV12_07375.
Folate => Tetrahydrofolate. Tetrahydrofolate + 2 NAD+ <=> Folate + 2 NADH + 2 H+ (R00937, EC 1.5.1.3). Catalysed by dihydrofolate reductase: KFV12_07375.
Tetrahydrofolate <=> THF-L-glutamate. ATP + Tetrahydrofolate + L-Glutamate <=> ADP + Orthophosphate + THF-L-glutamate (R00942, EC 6.3.2.17). Catalysed by dihydrofolate synthase / folylpolyglutamate synthase: KFV12_08845.
Folate => Tetrahydrofolate. Tetrahydrofolate + 2 NADP+ <=> Folate + 2 NADPH + 2 H+ (R00940, EC 1.5.1.3). Catalysed by dihydrofolate reductase: KFV12_07375.
Dihydrofolate <=> Folate. Dihydrofolate + NADP+ <=> Folate + NADPH + H+ (R02236, EC 1.5.1.3). Catalysed by dihydrofolate reductase: KFV12_07375.
7,8-Dihydrobiopterin => Tetrahydrobiopterin. Tetrahydrobiopterin + NADP+ <=> 7,8-Dihydrobiopterin + NADPH + H+ (R11765, EC 1.5.1.3). Catalysed by dihydrofolate reductase: KFV12_07375.
Molybdoenzyme molybdenum cofactor => Guanylyl molybdenum cofactor. Molybdoenzyme molybdenum cofactor + GTP <=> Guanylyl molybdenum cofactor + Diphosphate (R11581, EC 2.7.7.77). Catalysed by molybdenum cofactor guanylyltransferase: KFV12_01440.
Chorismate => 4-Amino-4-deoxychorismate. Chorismate + L-Glutamine <=> 4-Amino-4-deoxychorismate + L-Glutamate (R01716, EC 2.6.1.85). Catalysed by para-aminobenzoate synthetase / 4-amino-4-deoxychorismate lyase: KFV12_03695.
4-Amino-4-deoxychorismate => 4-Aminobenzoate. 4-Amino-4-deoxychorismate <=> 4-Aminobenzoate + Pyruvate (R05553, EC 4.1.3.38). Catalysed by para-aminobenzoate synthetase / 4-amino-4-deoxychorismate lyase: KFV12_03695.
Chorismate => 4-Amino-4-deoxychorismate. Chorismate + 2 L-Glutamine + H2O <=> 4-Amino-4-deoxychorismate + 2 L-Glutamate + Ammonia (R12939, EC 2.6.1.123). Catalysed by 4-amino-4-deoxychorismate synthase (2-amino-4-deoxychorismate-forming) component II: KFV12_03690.
THF-polyglutamate <=> THF-polyglutamate. ATP + THF-polyglutamate(n) + L-Glutamate <=> ADP + Orthophosphate + THF-polyglutamate(n+1) (R04241, EC 6.3.2.17). Catalysed by dihydrofolate synthase / folylpolyglutamate synthase: KFV12_08845.

The pathway described above: Folate biosynthesis - Macrococcus epidermidis
KEGG pathway mepi00790
Class: Metabolism > Metabolism of cofactors and vitamins

## Modules complete in this genome
Tetrahydrofolate biosynthesis, GTP => THF (M00126)
Molybdenum cofactor biosynthesis, GTP => molybdenum cofactor (M00880)
PreQ1 biosynthesis, GTP => 7-Aminomethyl-7-deazaguanine (M00988)
